Naphthalene degradation - Immundisolibacter cernigliae
KEGG pathway gbi00626
Organism: Immundisolibacter cernigliae (Prokaryotes > Bacteria > other Gammaproteobacteria > Immundisolibacter)
The steps and any description are KEGG's general ones. This genome's genes are matched to them by orthology.
Class: Metabolism > Xenobiotics biodegradation and metabolism

[Reactions]
* Naphthalene => cis-1,2-Dihydronaphthalene-1,2-diol. Naphthalene + Oxygen + NADH + H+ <=> cis-1,2-Dihydronaphthalene-1,2-diol + NAD+ (R02968, EC 1.14.12.12). Catalysed by naphthalene 1,2-dioxygenase subunit alpha: PG2T_11300.
* trans-o-Hydroxybenzylidenepyruvate => Salicylaldehyde. Salicylaldehyde + Pyruvate <=> trans-o-Hydroxybenzylidenepyruvate + H2O (R05136, EC 4.1.2.45). Catalysed by trans-o-hydroxybenzylidenepyruvate hydratase-aldolase: PG2T_00740, PG2T_05760, PG2T_12860.
* Salicylate => 2,5-Dihydroxybenzoate. Salicylate + NADH + Oxygen + H+ <=> 2,5-Dihydroxybenzoate + NAD+ + H2O (R07709, EC 1.14.13.172). Catalysed by salicylate 5-hydroxylase small subunit: PG2T_03615.
* Salicylate => 2,5-Dihydroxybenzoate. Salicylate + NADPH + Oxygen + H+ <=> 2,5-Dihydroxybenzoate + NADP+ + H2O (R07710, EC 1.14.13.172). Catalysed by salicylate 5-hydroxylase small subunit: PG2T_03615.
* 1-Methylnaphthalene => cis-1,2-Dihydroxy-1,2-dihydro-8-methylnaphthalene. 1-Methylnaphthalene + Oxygen + NADH + H+ <=> cis-1,2-Dihydroxy-1,2-dihydro-8-methylnaphthalene + NAD+ (R06909, EC 1.14.12.12). Catalysed by naphthalene 1,2-dioxygenase subunit alpha: PG2T_11300.
* 1-Hydroxymethylnaphthalene => 1-Naphthaldehyde. 1-Hydroxymethylnaphthalene + NAD+ <=> 1-Naphthaldehyde + NADH + H+ (R06917, EC 1.1.1.1). Catalysed by S-(hydroxymethyl)glutathione dehydrogenase / alcohol dehydrogenase: PG2T_03105; alcohol dehydrogenase, propanol-preferring: PG2T_13790.
* (2-Naphthyl)methanol => 2-Naphthaldehyde. (2-Naphthyl)methanol + NAD+ <=> 2-Naphthaldehyde + NADH + H+ (R06927, EC 1.1.1.1). Catalysed by S-(hydroxymethyl)glutathione dehydrogenase / alcohol dehydrogenase: PG2T_03105; alcohol dehydrogenase, propanol-preferring: PG2T_13790.
* (2-Naphthyl)methanol => cis-1,2-Dihydroxy-1,2-dihydro-7-hydroxymethylnaphthalene. (2-Naphthyl)methanol + Oxygen + NADH + H+ <=> cis-1,2-Dihydroxy-1,2-dihydro-7-hydroxymethylnaphthalene + NAD+ (R06930, EC 1.14.12.12). Catalysed by naphthalene 1,2-dioxygenase subunit alpha: PG2T_11300.
* 2-Methylnaphthalene => cis-1,2-Dihydroxy-1,2-dihydro-7-methylnaphthalene. 2-Methylnaphthalene + Oxygen + NADH + H+ <=> cis-1,2-Dihydroxy-1,2-dihydro-7-methylnaphthalene + NAD+ (R06937, EC 1.14.12.12). Catalysed by naphthalene 1,2-dioxygenase subunit alpha: PG2T_11300.

[Compounds on the reference map, across all species]
Catechol; Succinyl-CoA; 2,5-Dihydroxybenzoate; Salicylate; Naphthalene; (2-Naphthyl)methanol; 2,3-Dihydroxytoluene; Naphthalene-1,2-diol; 1-Hydroxy-2-naphthoate; cis-1,2-Dihydronaphthalene-1,2-diol; Salicylaldehyde; trans-o-Hydroxybenzylidenepyruvate; 2-Hydroxychromene-2-carboxylate; 4-Methylcatechol; 1-Methylnaphthalene; cis-1,2-Dihydroxy-1,2-dihydro-8-methylnaphthalene; 1,2-Dihydroxy-8-methylnaphthalene; 2-Hydroxy-8-methylchromene-2-carboxylate; 2-Hydroxy-3-methylbenzalpyruvate; 3-Methylsalicylaldehyde; 3-Methylsalicylate; 1-Hydroxymethylnaphthalene; 1-Naphthaldehyde; 1-Naphthoic acid; cis-1,2-Dihydroxy-1,2-dihydro-8-carboxynaphthalene; 1,2-Dihydroxy-8-carboxynaphthalene; 2-Carboxy-2-hydroxy-8-carboxychromene; 2-Hydroxy-3-carboxybenzalpyruvate; 3-Formylsalicylic acid; 2-Hydroxyisophthalic acid; 2-Methylnaphthalene; 2-Naphthaldehyde; 4-Formylsalicylic acid; 2-Naphthoic acid; cis-1,2-Dihydroxy-1,2-dihydro-7-methylnaphthalene; 4-Methylsalicylate; cis-1,2-Dihydroxy-1,2-dihydro-7-hydroxymethylnaphthalene; 1,2-Dihydroxy-7-hydroxymethylnaphthalene; 2-Hydroxy-7-hydroxymethylchromene-2-carboxylate; 2-Hydroxy-4-hydroxymethylbenzalpyruvate; 4-Hydroxymethylsalicylaldehyde; 4-Hydroxymethylsalicylate; 4-Hydroxymethylcatechol; 5,6,7,8-Tetrahydro-2-naphthoic acid; cis-2-Carboxycyclohexyl-acetic acid; Decahydro-2-naphthoic acid; Tetralin; 2-Naphtylmethylsuccinic acid; Naphthyl-2-methyl-succinyl-CoA; Naphthyl-2-methylene-succinyl-CoA; Naphthyl-2-hydroxymethyl-succinyl CoA; Naphthyl-2-oxomethyl-succinyl-CoA; 2-Naphthoyl-CoA; 1,6-Naphthalenedisulfonic acid; 2,6-Naphthalenedisulfonic acid; 1,2-Dihydroxynaphthalene-6-sulfonate; (Z)-4-(2-Hydroxy-5-sulfonatophenyl)-2-oxo-3-butenoate; 5-Sulfosalicylate; 1-Naphthalenesulfonic acid; 2-Naphthalenesulfonic acid

[Related pathways]
* Tyrosine metabolism; Benzoate degradation; Xylene degradation
